CDP-diacylglycerol biosynthesis in Clostridium ragsdalei P11

Class: Phospholipid metabolism. Proteins placed by automatic annotation (unreviewed entries).

Sub-pathway: CDP-diacylglycerol from sn-glycerol 3-phosphate
Step 3 of 3: phosphatidate cytidylyltransferase (EC 2.7.7.41). Genes: cdsA (CLRAG_10720, A0A1A6AXD2)
  a 1,2-diacyl-sn-glycero-3-phosphate + CTP + H(+) = a CDP-1,2-diacyl-sn-glycerol + diphosphate [RHEA:16229]
